A KEGG organism pathway
Organism: Geobacter pickeringii (Prokaryotes > Bacteria > Thermodesulfobacteriota > Geobacter)
Genes are placed on KEGG's reference pathway by orthology. The organism may not use every step.

Reaction sequence 1:
1) (S)-Malate <=> Pyruvate + CO2. (S)-Malate + NADP+ <=> Pyruvate + CO2 + NADPH + H+ (R00216, EC 1.1.1.40). Catalysed by malate dehydrogenase (oxaloacetate-decarboxylating)(NADP+): GPICK_08080.
2) Pyruvate => Phosphoenolpyruvate. ATP + Pyruvate + Orthophosphate <=> AMP + Phosphoenolpyruvate + Diphosphate (R00206, EC 2.7.9.1). Catalysed by pyruvate, orthophosphate dikinase: GPICK_13550.

Reaction sequence 2 (genes listed for only part of it):
1) CO2 + D-Ribulose 1,5-bisphosphate => 3-Phospho-D-glycerate. Reaction R00024. No gene is listed for this step.
2) 3-Phospho-D-glycerate => 3-Phospho-D-glyceroyl phosphate. ATP + 3-Phospho-D-glycerate <=> ADP + 3-Phospho-D-glyceroyl phosphate (R01512, EC 2.7.2.3). Catalysed by phosphoglycerate kinase: pgk (GPICK_08420).
3) 3-Phospho-D-glyceroyl phosphate => D-Glyceraldehyde 3-phosphate. D-Glyceraldehyde 3-phosphate + Orthophosphate + NAD+ <=> 3-Phospho-D-glyceroyl phosphate + NADH + H+ (R01061, EC 1.2.1.12). Catalysed by glyceraldehyde 3-phosphate dehydrogenase (phosphorylating): GPICK_07425, GPICK_08415.
4) D-Glyceraldehyde 3-phosphate <=> Glycerone phosphate (R01015, EC 5.3.1.1). Catalysed by triosephosphate isomerase (TIM): tpiA (GPICK_08425).
5) D-Glyceraldehyde 3-phosphate + Glycerone phosphate => D-Fructose 1,6-bisphosphate. D-Fructose 1,6-bisphosphate <=> Glycerone phosphate + D-Glyceraldehyde 3-phosphate (R01068, EC 4.1.2.13). Catalysed by fructose-bisphosphate aldolase, class II: GPICK_09895, GPICK_10640.
6) D-Fructose 1,6-bisphosphate => D-Fructose 6-phosphate. D-Fructose 1,6-bisphosphate + H2O <=> D-Fructose 6-phosphate + Orthophosphate (R00762, EC 3.1.3.11). Catalysed by fructose-1,6-bisphosphatase I: GPICK_07360.
7) D-Fructose 6-phosphate + D-Glyceraldehyde 3-phosphate <=> D-Erythrose 4-phosphate + D-Xylulose 5-phosphate (R01067, EC 2.2.1.1). Catalysed by transketolase: GPICK_02895, GPICK_02900, GPICK_08135.
8) D-Erythrose 4-phosphate + Glycerone phosphate => Sedoheptulose 1,7-bisphosphate. Sedoheptulose 1,7-bisphosphate <=> Glycerone phosphate + D-Erythrose 4-phosphate (R01829, EC 4.1.2.13). Catalysed by fructose-bisphosphate aldolase, class II: GPICK_09895, GPICK_10640.
9) From the product of step 7: D-Erythrose 4-phosphate + D-Fructose 6-phosphate => Sedoheptulose 7-phosphate + D-Glyceraldehyde 3-phosphate. Sedoheptulose 7-phosphate + D-Glyceraldehyde 3-phosphate <=> D-Erythrose 4-phosphate + D-Fructose 6-phosphate (R08575, EC 2.2.1.2). Catalysed by transaldolase: GPICK_02765.
10) From the product of step 8: Sedoheptulose 1,7-bisphosphate => Sedoheptulose 7-phosphate. Reaction R01845. No gene is listed for this step.
11) Sedoheptulose 7-phosphate + D-Glyceraldehyde 3-phosphate <=> D-Ribose 5-phosphate + D-Xylulose 5-phosphate (R01641, EC 2.2.1.1). Catalysed by transketolase: GPICK_02895, GPICK_02900, GPICK_08135.
12) D-Ribose 5-phosphate <=> D-Ribulose 5-phosphate (R01056, EC 5.3.1.6). Catalysed by ribose 5-phosphate isomerase B: GPICK_07950.
13) From the product of step 11: D-Xylulose 5-phosphate => D-Ribulose 5-phosphate. D-Ribulose 5-phosphate <=> D-Xylulose 5-phosphate (R01529, EC 5.1.3.1). Catalysed by ribulose-phosphate 3-epimerase: GPICK_00335.
14) D-Ribulose 5-phosphate => D-Ribulose 1,5-bisphosphate. Reaction R01523. No gene is listed for this step.

Further reactions:
Oxaloacetate => (S)-Malate. (S)-Malate + NAD+ <=> Oxaloacetate + NADH + H+ (R00342, EC 1.1.1.37). Catalysed by malate dehydrogenase: GPICK_08730.

The pathway described above: Carbon fixation in photosynthetic organisms - Geobacter pickeringii
KEGG pathway gpi00710
Class: Metabolism > Energy metabolism

Modules complete in this genome:
CAM (Crassulacean acid metabolism), light (M00169)
